# Btbd9
Organism: Rattus norvegicus (translated from human by orthology)
Evidence: text mining, prediction, high-throughput screens or automatic expansion of pathway diagrams; not curated as such by hand
Identifier: Q5PQR3
Protein name: BTB/POZ domain-containing protein 9

Text-mined or predicted regulation:
- Transcription factors without a cited paper, each regulates transcription of Btbd9: A0A8I5ZMQ8, A6IHU9, Egr1, Esr1, Ets1, Fos, Foxa1, Gata2, Hnf4a, Tfap2c, Tp53 [PAZAR, DoRothEA confidence D]; A6HL66, Nr5a2 [ReMap, DoRothEA confidence D]; Gata3 [JASPAR, PAZAR, DoRothEA confidence C]